Oxidative Phosphorylation in Pseudoalteromonas byunsanensis JCM 12483
Subsystem of EMBL GEMs Pseudoalteromonas byunsanensis JCM 12483, a genome-scale metabolic model of Pseudoalteromonas byunsanensis JCM 12483. It holds 13 reactions and 19 genes.
The model file names no subsystems; reactions are grouped by the subsystem or pathway that their identifiers have in BiGG, VMH, KEGG or MetaCyc, so a group may be only a fragment of its pathway.

1. Cytochrome oxidase bd (ubiquinol-8: 2 protons) (periplasm) (CYTBDpp)
   2 H+ [cytosol] + 0.5 O2 [cytosol] + Ubiquinol-8 [cytosol] -> H2O [cytosol] + Ubiquinone-8 [cytosol] + 2 H+ [periplasm]
   Genes: WP_070992736.1 and WP_070992737.1

2. NAD transhydrogenase (NADTRHD), EC 1.6.1.3
   Nicotinamide adenine dinucleotide + Nicotinamide adenine dinucleotide phosphate - reduced -> Nicotinamide adenine dinucleotide - reduced + Nicotinamide adenine dinucleotide phosphate  (cytosol)
   Genes: WP_084228018.1

3. QRr
   H+ + Nicotinamide adenine dinucleotide phosphate - reduced + Ubiquinone -> Nicotinamide adenine dinucleotide phosphate + Ubiquinol  (cytosol)
   Genes: WP_070990947.1

4. Succinate dehyrdogenase (SUCD4)
   Flavin adenine dinucleotide reduced + Ubiquinone-8 -> Flavin adenine dinucleotide oxidized + Ubiquinol-8  (cytosol)
   Genes: WP_070990763.1 and WP_070990764.1 and WP_070990766.1 and WP_070990767.1

5. Succinate dehydrogenase (irreversible) (SUCDi)
   Ubiquinone-8 + Succinate -> Fumarate + Ubiquinol-8  (cytosol)
   Genes: WP_070990763.1 and WP_070990764.1 and WP_070990766.1 and WP_070990767.1

6. Tetrathionate Dehydrogenase Demethylmenaquinol 8 periplasm (TETDHpp2)
   2-Demethylmenaquinol 8 [cytosol] + Tetrathionate [periplasm] -> 2-Demethylmenaquinone 8 [cytosol] + 2 H+ [periplasm] + 2 Thiosulfate [periplasm]

7. Thioredoxin reductase (NADPH) (TRDR), EC 1.8.1.9
   H+ + Nicotinamide adenine dinucleotide phosphate - reduced + Oxidized thioredoxin -> Nicotinamide adenine dinucleotide phosphate + Reduced thioredoxin  (cytosol)
   Genes: WP_070990297.1 or WP_070992981.1 or (WP_070989423.1 and WP_070990297.1)

8. CYO1b
   0.5 O2 + 2 Ferrocytochrome c C42H53FeN8O6S2 -> H2O + 2 Ferricytochrome c  (cytosol)
   Genes: WP_070990996.1 and WP_070990997.1 and WP_070990998.1 and WP_070990999.1

9. CYO1 KT (CYO1_KT)
   2 H+ [cytosol] + Ubiquinol-8 [cytosol] + 2 Ferricytochrome c [cytosol] -> Ubiquinone-8 [cytosol] + 2 H+ [periplasm] + 2 Ferrocytochrome c C42H53FeN8O6S2 [cytosol]
   Genes: WP_070992090.1 and WP_070992106.1 and WP_070992130.1

10. Dimethyl sulfoxide reductase (Menaquinol 8) (periplasm) (DMSOR1pp)
   Menaquinol 8 [cytosol] + Dimethyl sulfoxide [periplasm] -> Menaquinone 8 [cytosol] + Dimethyl sulfide [periplasm] + H2O [periplasm]

11. NADH dehydrogenase (menaquinone-8 & 0 protons) (NADH10)
   H+ + Menaquinone 8 + Nicotinamide adenine dinucleotide - reduced -> Menaquinol 8 + Nicotinamide adenine dinucleotide  (cytosol)
   Genes: WP_070992385.1

12. Trimethylamine N-oxide reductase (menaquinol 8) (periplasm) (TMAOR1pp)
   Menaquinol 8 [cytosol] + H+ [periplasm] + Trimethylamine N-oxide [periplasm] -> Menaquinone 8 [cytosol] + H2O [periplasm] + Trimethylamine [periplasm]

13. NADPH Quinone Reductase (Menaquinone-8) (NADPHQR3)
   H+ + Menaquinone 8 + Nicotinamide adenine dinucleotide phosphate - reduced -> Menaquinol 8 + Nicotinamide adenine dinucleotide phosphate  (cytosol)
   Genes: WP_070992385.1